Protein biosynthesis > organelle machinery > translation termination > peptide chain release factor (PrfA)
Punica granatum, MapMan bin assignment (PLAZA 5.0)

Identifier: 17.7.5.1
Parent bin: Protein biosynthesis > organelle machinery > translation termination

Genes assigned to this bin (2):
- PGR119G2053
- PGR142G1756
